MapMan bin: Protein biosynthesis > ribosome biogenesis > rRNA biosynthesis > post-transcriptional rRNA modification > methylation > rRNA guanosine methyltransferase (RID2/Bud23/WBSCR22)
Species: Spirodela polyrhiza
Database: MapMan bin assignment (MapMan store resource 545)
Identifier: 17.1.1.2.1.4
Parent bin: Protein biosynthesis > ribosome biogenesis > rRNA biosynthesis > post-transcriptional rRNA modification > methylation

Genes assigned to this bin (1):
- spipo20g0034100
